Methionine biosynthesis in Aquidulcibacter paucihalophilus 19MK03-0.1R-21

Genome GCA_030285985.1 (Alphaproteobacteria); 6 of 10 orthologous groups present.

- ThrA, Homoserine dehydrogenase (COG0460; EC 1.1.1.3): KB221_03645 (WIY70125.1, 411 aa)
- MetC, Cystathionine gamma-synthase (COG0626; EC 2.5.1.48): KB221_03650 (WIY70126.1, 394 aa), KB221_05655 (WIY70505.1, 387 aa), KB221_10035 (WIY68438.1, 390 aa), KB221_10050 (WIY68440.1, 428 aa)
- MET2, Homoserine O-acetyltransferase (COG2021; EC 2.3.1.31): KB221_03655 (WIY70127.1, 328 aa), KB221_07565 (WIY67977.1, 357 aa)
- MetH1, Methionine synthase I (cobalamin-dependent), methyltransferase domain (COG0646; EC 2.1.1.13): KB221_06045 (WIY70581.1, 356 aa)
- MetH2, Methionine synthase I, cobalamin-binding domain (COG1410; EC 2.1.1.13): KB221_06040 (WIY70580.1, 888 aa)
- MetK, S-adenosylmethionine synthetase (COG0192; EC 2.5.1.6): KB221_15205 (WIY69397.1, 399 aa)
Not found in this genome: MetA (COG1897), MET17 (COG2873), MetE (COG0620), MetK2 (COG1812)
